Relaxin signaling pathway - Trachypithecus francoisi (Francois's langur)
KEGG pathway tfn04926
Organism: Trachypithecus francoisi (Francois's langur) (Eukaryotes > Animals > Mammals > Primates)
Derived from the reference map by orthology, which does not show that the pathway is active here.
Class: Organismal Systems > Endocrine system

Human relaxin-2 ("relaxin"), originally identified as a peptidic hormone of pregnancy, is now known to exert a range of pleiotropic effects including vasodilatory, anti-fibrotic and angiogenic effects in both males and females. It belongs to the so-called relaxin peptide family which includes the insulin-like peptides INSL3 and INSL5, and relaxin-3 (H3) as well as relaxin. INSL3 has clearly defined specialist roles in male and female reproduction, relaxin-3 is primarily a neuropeptide involved in stress and metabolic control, and INSL5 is widely distributed particularly in the gastrointestinal tract. These members of relaxin peptide family exert such effects binding to different kinds of receptors, classified as relaxin family peptide (RXFP) receptors: RXFP1, RXFP2, RXFP3, and RXFP4. These G protein-coupled receptors predominantly bind relaxin, INSL3, relaxin-3, and INSL-5, respectively. RXFP1 activates a wide spectrum of signaling pathways to generate second messengers that include cAMP and nitric oxide, whereas RXFP2 activates a subset of these pathways. Both RXFP3 and RXFP4 inhibit cAMP production, and RXFP3 activate MAP kinases.

## Interactions and regulation (reference wiring, genes placed by orthology)
- Key: -> activation, -| inhibition, => induced expression, =| repressed expression, --- binding, -+- dissociation, ..> indirect effect, -/- lost interaction, ... state change.
- GNAO1 -| ADCY5
- GNAO1 --- GNB1 group (GNB1, GNB2, GNB3, GNB4, GNB5, GNG2, GNG3, GNG4, GNG5, GNG7, GNG8, GNG10, GNG11, GNG12, GNG13, GNGT1, GNGT2, 117062877 [GNG5], 117079628 [GNG5], 117085990 [GNG5], 117098113 [GNG5], 117070184 [GNG10], 117098624 [GNG10])
- ADCY5 -> 3',5'-Cyclic AMP
- 3',5'-Cyclic AMP -> PRKACA/PRKACB/PRKACG
- PRKACA/PRKACB/PRKACG -> CREB1 group (CREB1, ATF2, ATF4, CREB3L2, CREB3L3, CREB3L1, CREB3, CREB5, ATF6B); NFKBIA (phosphorylation)
- CREB1 group => VEGFA/VEGFD/VEGFC
- NFKBIA -+- NFKB1/RELA
- NFKB1/RELA => VEGFA/VEGFD/VEGFC; NOS2; MMP2/MMP9
- GNB1 group -> PIK3CA group (PIK3CA, PIK3CB, PIK3CD, PIK3R1, PIK3R2, PIK3R3)
- PIK3CA group -> Phosphatidylinositol-3,4,5-trisphosphate
- PIK3CA group -> RAF1/117084479 [RAF1] (indirect effect)
- Phosphatidylinositol-3,4,5-trisphosphate -> AKT1/AKT3/AKT2; PRKCZ
- PRKCZ -> ADCY5 (indirect effect)
- AKT1/AKT3/AKT2 -> NOS3 (phosphorylation)
- NOS3 -> Nitric oxide
- Nitric oxide => MMP1; MMP9; MMP2; MMP13 (indirect effect)
- Nitric oxide -| SMAD2
- SMAD2 => ACTA2; COL1A1 group (COL1A1, COL1A2, COL3A1, COL4A2, COL4A1, COL4A5, COL4A6, COL4A3, COL4A4)
- RAF1/117084479 [RAF1] -> MAP2K1/MAP2K2 (phosphorylation)
- MAP2K1/MAP2K2 -> MAPK3/MAPK1 (phosphorylation)
- MAPK3/MAPK1 => VEGFA/VEGFD/VEGFC; MMP2/MMP9; NOS1 (indirect effect)
- 117068997 [GNAS]/117069000 [GNAS] -> ADCY5
- 117068997 [GNAS]/117069000 [GNAS] --- GNB1 group
- GNAI1/GNAI3/GNAI2 --- GNB1 group
- MMP2 -> EDN1
- EDN1 -> EDNRB
- EDNRB --- GNAO1; GNAI1/GNAI3/GNAI2
- MMP9 -> EDN1
- NOS1 -> Nitric oxide
- NOS2 -> Nitric oxide
- TGFB1 -> the complex of TGFBR1 + TGFBR2
- the complex of TGFBR1 + TGFBR2 -> SMAD2
- 117098547 [RLN1_2] -> RXFP2
- RXFP2 --- GNAO1; 117068997 [GNAS]/117069000 [GNAS]
- GNAO1 -| ADCY1 group (ADCY1, ADCY2, ADCY3, ADCY4, ADCY5, ADCY6, ADCY7, ADCY8, ADCY9)
- ADCY1 group -> 3',5'-Cyclic AMP
- 117068997 [GNAS]/117069000 [GNAS] -> ADCY1 group
- INSL3 -> RXFP2
- RLN3 -> RXFP3
- RXFP3 --- GNAO1; GNAI1/GNAI3/GNAI2; ARRB2/ARRB1
- RXFP3 -> EGFR (indirect effect)
- GNB1 group -> PLCB4 group (PLCB4, PLCB1, PLCB2, PLCB3)
- PLCB4 group -> PRKCA (indirect effect)
- PRKCA -> NFKBIA (indirect effect)
- PRKCA -> MAP2K4/MAP2K7; HRAS/NRAS
- HRAS/NRAS -> RAF1/117084479 [RAF1]
- MAPK3/MAPK1 -> JUN/FOS
- MAP2K4/MAP2K7 -> MAPK13 group (MAPK13, MAPK14, MAPK12, MAPK11); MAPK9/MAPK8/MAPK10 (phosphorylation)
- MAPK9/MAPK8/MAPK10 -> JUN/FOS (phosphorylation)
- MAPK13 group -> JUN/FOS (phosphorylation)
- PIK3CA group -> SRC
- SRC -> SHC1 group (SHC1, SHC2, SHC3, SHC4)
- SHC1 group -> SOS1/SOS2
- SOS1/SOS2 -> HRAS/NRAS
- GNAI1/GNAI3/GNAI2 -| ADCY1 group
- EGFR -> GRB2
- GRB2 -> SHC1 group
- INSL5 -> RXFP4
- RXFP4 --- GNAO1; GNAI1/GNAI3/GNAI2; GNA15
- GNA15 -> PLCB4 group
- PLCB4 group -> D-myo-Inositol 1,4,5-trisphosphate; Diacylglycerol

## Genes
- PIK3CA (117083761): phosphatidylinositol 4,5-bisphosphate 3-kinase catalytic subunit alpha isoform isoform X1 [K00922; EC 2.7.1.153]
- PIK3CB (117084122): phosphatidylinositol 4,5-bisphosphate 3-kinase catalytic subunit beta isoform [K00922; EC 2.7.1.153]
- PIK3CD (117093348): phosphatidylinositol 4,5-bisphosphate 3-kinase catalytic subunit delta isoform isoform X1 [K00922; EC 2.7.1.153]
- MMP1 (117081260): interstitial collagenase [K01388; EC 3.4.24.7]
- MMP2 (117087797): 72 kDa type IV collagenase [K01398; EC 3.4.24.24]
- MMP9 (117068860): matrix metalloproteinase-9 [K01403; EC 3.4.24.35]
- NFKB1 (117085710): nuclear factor NF-kappa-B p105 subunit isoform X1 [K02580]
- PIK3R1 (117065206): phosphatidylinositol 3-kinase regulatory subunit alpha isoform X1 [K02649]
- PIK3R2 (117075022): phosphatidylinositol 3-kinase regulatory subunit beta [K02649]
- PIK3R3 (117092662): phosphatidylinositol 3-kinase regulatory subunit gamma isoform X1 [K02649]
- PRKCA (117067396): protein kinase C alpha type isoform X1 [K02677; EC 2.7.11.13]
- HRAS (117081688): GTPase HRas isoform X1 [K02833]
- SOS1 (117062427): son of sevenless homolog 1 isoform X1 [K03099]
- SOS2 (117069667): LOW QUALITY PROTEIN: son of sevenless homolog 2 [K03099]
- EDNRB (117063659): endothelin receptor type B [K04198]
- RXFP2 (117097665): relaxin family peptide receptor 2 [K04307]
- PRKACA (117074523): cAMP-dependent protein kinase catalytic subunit alpha isoform X1 [K04345; EC 2.7.11.11]
- PRKACB (117092158): cAMP-dependent protein kinase catalytic subunit beta isoform X1 [K04345; EC 2.7.11.11]
- PRKACG (117098498): cAMP-dependent protein kinase catalytic subunit gamma [K04345; EC 2.7.11.11]
- GNG12 (117092073): guanine nucleotide-binding protein G(I)/G(S)/G(O) subunit gamma-12 [K04347]
- EGFR (117073506): epidermal growth factor receptor isoform X1 [K04361; EC 2.7.10.1]
- GRB2 (117066678): growth factor receptor-bound protein 2 [K04364]
- RAF1 (117083269): RAF proto-oncogene serine/threonine-protein kinase isoform X1 [K04366; EC 2.7.11.1]
- 117084479: LOW QUALITY PROTEIN: RAF proto-oncogene serine/threonine-protein kinase-like [K04366; EC 2.7.11.1]
- MAP2K1 (117070473): dual specificity mitogen-activated protein kinase kinase 1 [K04368; EC 2.7.12.2]
- MAP2K2 (117076490): dual specificity mitogen-activated protein kinase kinase 2 [K04369; EC 2.7.12.2]
- MAPK3 (117087606): mitogen-activated protein kinase 3 isoform X1 [K04371; EC 2.7.11.24]
- MAPK1 (117096627): mitogen-activated protein kinase 1 [K04371; EC 2.7.11.24]
- ATF4 (117096463): cyclic AMP-dependent transcription factor ATF-4 [K04374]
- FOS (117069314): proto-oncogene c-Fos [K04379]
- TGFBR2 (117084287): TGF-beta receptor type-2 isoform X1 [K04388; EC 2.7.11.30]
- MAP2K4 (117067678): dual specificity mitogen-activated protein kinase kinase 4 isoform X1 [K04430; EC 2.7.12.2]
- MAP2K7 (117074239): dual specificity mitogen-activated protein kinase kinase 7 isoform X1 [K04431; EC 2.7.12.2]
- ARRB2 (117067881): beta-arrestin-2 isoform X1 [K04439]
- ARRB1 (117080984): beta-arrestin-1 isoform X1 [K04439]
- MAPK9 (117065429): mitogen-activated protein kinase 9 isoform X1 [K04440; EC 2.7.11.24]
- MAPK8 (117082864): mitogen-activated protein kinase 8 isoform X1 [K04440; EC 2.7.11.24]
- MAPK10 (117085362): mitogen-activated protein kinase 10 isoform X1 [K04440; EC 2.7.11.24]
- MAPK13 (117087120): mitogen-activated protein kinase 13 isoform X1 [K04441; EC 2.7.11.24]
- MAPK14 (117087121): mitogen-activated protein kinase 14 isoform X1 [K04441; EC 2.7.11.24]
- MAPK12 (117096273): mitogen-activated protein kinase 12 isoform X1 [K04441; EC 2.7.11.24]
- MAPK11 (117096276): mitogen-activated protein kinase 11 [K04441; EC 2.7.11.24]
- JUN (117091985): transcription factor AP-1 [K04448]
- ATF2 (117094833): cyclic AMP-dependent transcription factor ATF-2 isoform X1 [K04450]
- AKT1 (117071286): RAC-alpha serine/threonine-protein kinase [K04456; EC 2.7.11.1]
- AKT3 (117076331): RAC-gamma serine/threonine-protein kinase isoform X1 [K04456; EC 2.7.11.1]
- AKT2 (117091956): RAC-beta serine/threonine-protein kinase isoform X1 [K04456; EC 2.7.11.1]
- SMAD2 (117063928): mothers against decapentaplegic homolog 2 isoform X1 [K04500]
- GNAO1 (117087809): guanine nucleotide-binding protein G(o) subunit alpha isoform X1 [K04534]
- GNB1 (117093437): guanine nucleotide-binding protein G(I)/G(S)/G(T) subunit beta-1 [K04536]
- GNB2 (117072288): guanine nucleotide-binding protein G(I)/G(S)/G(T) subunit beta-2 [K04537]
- GNB4 (117083766): guanine nucleotide-binding protein subunit beta-4 [K04538]
- GNB5 (117070643): guanine nucleotide-binding protein subunit beta-5 [K04539]
- GNG3 (117081093): guanine nucleotide-binding protein G(I)/G(S)/G(O) subunit gamma-3 [K04540]
- GNG4 (117075268): guanine nucleotide-binding protein G(I)/G(S)/G(O) subunit gamma-4 isoform X1 [K04541]
- 117062877: guanine nucleotide-binding protein G(I)/G(S)/G(O) subunit gamma-5-like [K04542]
- 117079628: guanine nucleotide-binding protein G(I)/G(S)/G(O) subunit gamma-5-like [K04542]
- 117085990: guanine nucleotide-binding protein G(I)/G(S)/G(O) subunit gamma-5-like [K04542]
- GNG5 (117092172): guanine nucleotide-binding protein G(I)/G(S)/G(O) subunit gamma-5 [K04542]
- 117098113: guanine nucleotide-binding protein G(I)/G(S)/G(O) subunit gamma-5-like [K04542]
- GNG7 (117075701): guanine nucleotide-binding protein G(I)/G(S)/G(O) subunit gamma-7 [K04543]
- GNG8 (117091448): guanine nucleotide-binding protein G(I)/G(S)/G(O) subunit gamma-8 [K04544]
- 117070184: guanine nucleotide-binding protein G(I)/G(S)/G(O) subunit gamma-10-like [K04545]
- 117098624: guanine nucleotide-binding protein G(I)/G(S)/G(O) subunit gamma-10-like [K04545]
- GNG10 (117098837): guanine nucleotide-binding protein G(I)/G(S)/G(O) subunit gamma-10 [K04545]
- GNG11 (117072627): guanine nucleotide-binding protein G(I)/G(S)/G(O) subunit gamma-11 [K04546]
- GNG13 (117097878): guanine nucleotide-binding protein G(I)/G(S)/G(O) subunit gamma-13 [K04547]
- GNGT1 (117072272): guanine nucleotide-binding protein G(T) subunit gamma-T1 [K04548]
- GNGT2 (117067187): guanine nucleotide-binding protein G(I)/G(S)/G(O) subunit gamma-T2 [K04549]
- GNAI1 (117072581): guanine nucleotide-binding protein G(i) subunit alpha-1 [K04630]
- GNAI3 (117075132): guanine nucleotide-binding protein G(i) subunit alpha [K04630]
- GNAI2 (117081788): guanine nucleotide-binding protein G(i) subunit alpha-2 [K04630]
- 117068997: neuroendocrine secretory protein 55 [K04632]
- 117069000: guanine nucleotide-binding protein G(s) subunit alpha isoform X1 [K04632]
- GNA15 (117074911): guanine nucleotide-binding protein subunit alpha-15 [K04637]
- TGFBR1 (117098928): TGF-beta receptor type-1 isoform X1 [K04674; EC 2.7.11.30]
- NFKBIA (117069810): NF-kappa-B inhibitor alpha [K04734]
- RELA (117081405): transcription factor p65 [K04735]
- VEGFA (117087278): vascular endothelial growth factor A isoform X1 [K05448]
- VEGFD (117077572): vascular endothelial growth factor D [K05449]
- VEGFC (117086157): vascular endothelial growth factor C [K05449]
- SRC (117068749): proto-oncogene tyrosine-protein kinase Src [K05704; EC 2.7.10.2]
- PLCB4 (117068469): 1-phosphatidylinositol 4,5-bisphosphate phosphodiesterase beta-4 isoform X1 [K05858; EC 3.1.4.11]
- PLCB1 (117068471): 1-phosphatidylinositol 4,5-bisphosphate phosphodiesterase beta-1 isoform X1 [K05858; EC 3.1.4.11]
- PLCB2 (117070870): 1-phosphatidylinositol 4,5-bisphosphate phosphodiesterase beta-2 isoform X1 [K05858; EC 3.1.4.11]
- PLCB3 (117080608): 1-phosphatidylinositol 4,5-bisphosphate phosphodiesterase beta-3 [K05858; EC 3.1.4.11]
- CREB1 (117094598): cyclic AMP-responsive element-binding protein 1 isoform X1 [K05870]
- COL1A1 (117067210): collagen alpha-1(I) chain isoform X1 [K06236]
- COL1A2 (117073594): collagen alpha-2(I) chain [K06236]
- COL4A2 (117063510): collagen alpha-2(IV) chain [K06237]
- COL4A1 (117063511): collagen alpha-1(IV) chain [K06237]
- COL4A5 (117077535): LOW QUALITY PROTEIN: collagen alpha-5(IV) chain [K06237]
- COL4A6 (117078318): LOW QUALITY PROTEIN: collagen alpha-6(IV) chain [K06237]
- COL4A3 (117094430): collagen alpha-3(IV) chain isoform X1 [K06237]
- COL4A4 (117094436): collagen alpha-4(IV) chain isoform X1 [K06237]
- SHC1 (117075160): SHC-transforming protein 1 isoform X1 [K06279]
- GNB3 (117090616): guanine nucleotide-binding protein G(I)/G(S)/G(T) subunit beta-3 [K07825]
- GNG2 (117069650): guanine nucleotide-binding protein G(I)/G(S)/G(O) subunit gamma-2 isoform X1 [K07826]
- NRAS (117074634): GTPase NRas [K07828]
- MMP13 (117079909): matrix metalloproteinase-13 (collagenase 3) [K07994; EC 3.4.24.-]
- ADCY1 (117073333): adenylate cyclase type 1 isoform X1 [K08041; EC 4.6.1.1]
- ADCY2 (117064735): adenylate cyclase type 2 isoform X1 [K08042; EC 4.6.1.1]
- ADCY3 (117062665): adenylate cyclase type 3 isoform X1 [K08043; EC 4.6.1.1]
- ADCY4 (117069900): adenylate cyclase type 4 isoform X1 [K08044; EC 4.6.1.1]
- ADCY5 (117083400): adenylate cyclase type 5 [K08045; EC 4.6.1.1]
- ADCY6 (117090196): adenylate cyclase type 6 [K08046; EC 4.6.1.1]
- ADCY7 (117087765): adenylate cyclase type 7 isoform X1 [K08047; EC 4.6.1.1]
- ADCY8 (117079299): LOW QUALITY PROTEIN: adenylate cyclase type 8 [K08048; EC 4.6.1.1]
- ADCY9 (117097725): adenylate cyclase type 9 isoform X1 [K08049; EC 4.6.1.1]
- RXFP3 (117064460): relaxin family peptide receptor 3 [K08397]
- RXFP4 (117076727): relaxin family peptide receptor 4 [K08398]
- CREB5 (117072944): cyclic AMP-responsive element-binding protein 5 isoform X1 [K09047]
- CREB3L2 (117073578): cyclic AMP-responsive element-binding protein 3-like protein 2 [K09048]
- CREB3L3 (117075642): cyclic AMP-responsive element-binding protein 3-like protein 3 isoform X1 [K09048]
- CREB3L1 (117079895): cyclic AMP-responsive element-binding protein 3-like protein 1 [K09048]
- CREB3 (117099006): cyclic AMP-responsive element-binding protein 3 [K09048]
- ATF6B (117086987): cyclic AMP-dependent transcription factor ATF-6 beta isoform X1 [K09049]
- ACTA2 (117086211): actin, aortic smooth muscle [K12313]
- NOS1 (117089332): nitric oxide synthase, brain isoform X1 [K13240; EC 1.14.13.39]
- NOS2 (117067605): nitric oxide synthase, inducible [K13241; EC 1.14.13.39]
- NOS3 (117072600): nitric oxide synthase, endothelial isoform X1 [K13242; EC 1.14.13.39]
- TGFB1 (117075968): transforming growth factor beta-1 proprotein isoform X1 [K13375]
- EDN1 (117086734): endothelin-1 [K16366]
- SHC2 (117074894): SHC-transforming protein 2 isoform X1 [K17447]
- SHC3 (117098366): SHC-transforming protein 3 [K17448]
- SHC4 (117070688): SHC-transforming protein 4 [K17449]
- PRKCZ (117093432): protein kinase C zeta type isoform X1 [K18952; EC 2.7.11.13]
- COL3A1 (117094747): collagen alpha-1(III) chain [K19720]
- 117098547: prorelaxin [K21998]
- INSL3 (117076462): insulin-like 3 [K21999]
- RLN3 (117074442): relaxin-3 [K22000]
- INSL5 (117093816): insulin-like peptide INSL5 [K22001]
